Fatty acids biosynthesis in Malacoplasma penetrans HF-2

Genome GCF_000011225.1 (Mycoplasmota); 2 of 15 orthologous groups present.

- FabG, 3-oxoacyl-[acyl-carrier-protein] reductase (COG1028; EC 1.1.1.100): MYPE_RS05430 (WP_011077447.1, 84 aa)
  a (3R)-hydroxyacyl-[ACP] + NADP(+) = a 3-oxoacyl-[ACP] + NADPH + H(+)
- AcpP, Acyl carrier protein (COG0236): MYPE_RS02190 (WP_011077242.1, 80 aa)
Not found in this genome: AccA (COG0825), AccB (COG0511), AccC (COG0439), AccD (COG0777), FabD (COG0331), FabH (COG0332), FabA (COG0764), FabI (COG0623), FabB (COG0304), PaaJ (COG0183), FadB (COG1250), CaiD (COG1024), CaiA (COG1960)
